Organism: Micromonospora costi. Proteins placed by automatic annotation (unreviewed entries).

Member: D-glycero-beta-D-manno-heptose 1-phosphate adenylyltransferase (EC 2.7.7.70). Genes: rfaE2 (D7193_09290, A0A3B0AE27)
  D-glycero-beta-D-manno-heptose 1-phosphate + ATP + H(+) = ADP-D-glycero-beta-D-manno-heptose + diphosphate [RHEA:27465]
Other members. Genes: D7193_01845 (A0A3B0ACM5)

Pathway: LPS core biosynthesis (bacterial outer membrane biogenesis) in Micromonospora costi.
